A KEGG organism pathway
Organism: Anopheles gambiae (malaria mosquito) (Eukaryotes > Animals > Insects > Diptera)
The steps and any description are KEGG's general ones. This genome's genes are matched to them by orthology.

## Reactions
* Paragloboside => IV4Gala-nLc4-Cer. UDP-D-galactose + Paragloboside <=> UDP + IV4Gala-nLc4-Cer (R11375, EC 2.4.1.228). Catalysed by lactosylceramide 4-alpha-galactosyltransferase: 1277725, 3291689, 3291688.

Name of this pathway: Glycosphingolipid biosynthesis - lacto and neolacto series - Anopheles gambiae (malaria mosquito)
KEGG pathway aga00601
Class: Metabolism > Glycan biosynthesis and metabolism
